Pathway: Base excision repair - Dehalogenimonas etheniformans
KEGG pathway deth03410
Organism: Dehalogenimonas etheniformans (Prokaryotes > Bacteria > Chloroflexota > Dehalogenimonas)
Genes are placed on KEGG's reference pathway by orthology. The organism may not use every step.
Only part of this genome's gene assignments is listed here.
Class: Genetic Information Processing > Replication and repair

Base excision repair (BER) is the predominant DNA damage repair pathway for the processing of small base lesions, derived from oxidation and alkylation damages. BER is normally defined as DNA repair initiated by lesion-specific DNA glycosylases and completed by either of the two sub-pathways: short-patch BER where only one nucleotide is replaced and long-patch BER where 2-13 nucleotides are replaced. Each sub-pathway of BER relies on the formation of protein complexes that assemble at the site of the DNA lesion and facilitate repair in a coordinated fashion. This process of complex formation appears to provide an increase in specificity and efficiency to the BER pathway, thereby facilitating the maintenance of genome integrity by preventing the accumulation of highly toxic repair intermediates.

Genes
- HX448_00255: TIM barrel protein [K01151; EC 3.1.21.2]
- HX448_04245: DNA-3-methyladenine glycosylase I [K01246; EC 3.2.2.20]
- HX448_10155: DNA-3-methyladenine glycosylase 2 family protein [K01247; EC 3.2.2.21]
- ligA (HX448_06435): NAD-dependent DNA ligase LigA [K01972; EC 6.5.1.2]
- polA (HX448_09510): DNA polymerase I [K02335; EC 2.7.7.7]
- recJ (HX448_07035): single-stranded-DNA-specific exonuclease [K07462; EC 3.1.-.-]
- HX448_03715: endonuclease VIII [K10563; EC 3.2.2.23, 4.2.99.18]
- mutM (HX448_09520): bifunctional DNA-formamidopyrimidine glycosylase\/DNA-(apurinic or apyrimidinic site) lyase [K10563; EC 3.2.2.23, 4.2.99.18]
- nth (HX448_05460): endonuclease III [K10773; EC 3.2.2.-, 4.2.99.18]
- HX448_01715: uracil-DNA glycosylase [K21929; EC 3.2.2.27]
- HX448_09155: uracil-DNA glycosylase [K21929; EC 3.2.2.27]
